Cellular respiration > oxidative phosphorylation > ATP synthase complex > peripheral MF1 subcomplex > subunit delta_
Utricularia gibba, MapMan bin assignment (PLAZA 5.0)

Identifier: 2.4.6.2.5
Parent bin: Cellular respiration > oxidative phosphorylation > ATP synthase complex > peripheral MF1 subcomplex

Genes assigned to this bin (1):
- unitig_46.g18756
